A KEGG organism pathway
Organism: Ischnura elegans (blue-tailed damselfly) (Eukaryotes > Animals > Insects > other Insecta)
Genes are placed on KEGG's reference pathway by orthology. The organism may not use every step.

Genes:
  E(z) (124155376): histone-lysine N-methyltransferase E(z) [K11430; EC 2.1.1.356]
  escl (124157867): polycomb protein eed isoform X1 [K11462]
  Su(z)12 (124169599): polycomb protein suz12-A isoform X1 [K11463]
  124156432: chromatin assembly factor 1 p55 subunit-like [K10752]
  124156436: chromatin assembly factor 1 p55 subunit [K10752]
  jing (124162049): zinc finger protein jing isoform X1 [K17452]
  caly (124171063): ubiquitin carboxyl-terminal hydrolase calypso isoform X1 [K08588; EC 3.4.19.12]
  sxc (124158511): UDP-N-acetylglucosamine--peptide N-acetylglucosaminyltransferase 110 kDa subunit isoform X1 [K09667; EC 2.4.1.255]
  Hcf (124171767): host cell factor-like isoform X1 [K14966]
  124153410: transcriptional repressor protein YY1-like [K09201]
  124172038: forkhead box protein K1-like isoform X1 [K09404]
  Sce (124161600): E3 ubiquitin-protein ligase RING1 [K10695; EC 2.3.2.27]
  Scm (124168815): polycomb protein Scm isoform X1 [K11461]
  124157654: polycomb protein Sfmbt-like [K26269]
  LOC124153451 (124153451): aurora kinase C-like [K11479; EC 2.7.11.1]
  eff (124160549): ubiquitin-conjugating enzyme E2-17 kDa [K06689; EC 2.3.2.23]
  Usp16-45 (124170504): ubiquitin carboxyl-terminal hydrolase 16 isoform X1 [K11844; EC 3.4.19.12]
  RYBP (124170774): YY1-associated factor 2 isoform X1 [K11468]
  124156145: jmjC domain-containing histone demethylation protein 1-like isoform X1 [K10276; EC 1.14.11.27]
  SkpA (124162102): S-phase kinase-associated protein 1 [K03094]
  Usp7 (124169204): ubiquitin carboxyl-terminal hydrolase 7 [K11838; EC 3.4.19.12]
  l(3)73Ah (124155325): polycomb group RING finger protein 3 [K11488]
  LOC124169789 (124169789): casein kinase II subunit beta [K03115]
  124168920: DDB1- and CUL4-associated factor 7-like [K11805]
  wap (124170675): DDB1- and CUL4-associated factor 7 [K11805]
  LOC124157305 (124157305): testis-expressed protein 10 [K14827]
  nej (124162015): histone acetyltransferase p300-like isoform X1 [K04498; EC 2.3.1.48]
  Dp (124167868): transcription factor Dp-1 isoform X1 [K04683]
  Max (124167791): protein max [K04453]
  l(3)mbt (124163355): lethal(3)malignant brain tumor-like protein 3 isoform X1 [K24387]
  124170890: chromobox protein homolog 1-like isoform X1 [K11586]
  wds (124169674): WD repeat-containing protein 5 [K14963]
  HDAC1 (124163907): histone deacetylase HDAC1 [K06067; EC 3.5.1.98]

This pathway is Polycomb repressive complex - Ischnura elegans (blue-tailed damselfly).
KEGG pathway iel03083
Class: Genetic Information Processing > Chromosome
